EMBL GEMs Aquincola tertiaricarbonis MIMtkpLc11: Butanoate metabolism
Organism: Aquincola tertiaricarbonis MIMtkpLc11
3 reactions and 2 genes.
The model file names no subsystems; reactions are grouped by the subsystem or pathway that their identifiers have in BiGG, VMH, KEGG or MetaCyc, so a group may be only a fragment of its pathway.

- NAD+ + R Acetoin → H+ + NADH + Diacetyl in the cytosol. Acetoin dehydrogenase (EC 1.1.1.303), encoded by WP_046114174.1.
- NADP+ + R Acetoin → H+ + NADPH + Diacetyl in the cytosol. Acetoin dehydrogenase, encoded by WP_046114174.1.
- CO2 + H2O ⇌ H+ + Bicarbonate in the cytosol. HCO3 equilibration reaction (EC 4.2.1.1), encoded by WP_046114146.1 (can also be spontaneous).

Genes: WP_046114174.1, WP_046114146.1